Organism: Homo sapiens
Evidence: text mining, prediction, high-throughput screens or automatic expansion of pathway diagrams; not curated as such by hand

Text-mined or predicted regulation:
TBPL1 (TATA box-binding protein-like 1) induces transcription of [this gene product] [ExTRI; PMID 15579661]
Transcription factors without a cited paper, each regulates transcription of [this gene product]: CEBPA, CTCF, ESR1, FOXA1, GATA2, GATA3, HNF4A, STAT1 [PAZAR, DoRothEA confidence D]

Target: SLC3A1
Identifier: Q07837
Protein name: Amino acid transporter heavy chain SLC3A1